# Solute transport > carrier-mediated transport > APC superfamily > NCS-1 family > nucleobase cation transporter (PLUTO)

Organism: Arabidopsis thaliana
Source: MapMan bin assignment (PLAZA 5.0)

Genes assigned to this bin (1):
- NCS1 (permease, cytosine/purines, uracil, thiamine, allantoin family protein)

Identifier: 24.2.3.2.1
Parent bin: Solute transport > carrier-mediated transport > APC superfamily > NCS-1 family
